Organism: Corynebacterium mustelae. Proteins placed by automatic annotation (unreviewed entries).

Member: UDP-N-acetylglucosamine diphosphorylase (EC 2.7.7.23); glucosamine-1-phosphate N-acetyltransferase (EC 2.3.1.157). Genes: glmU (CMUST_05420, A0A0G3H2R8)
  N-acetyl-alpha-D-glucosamine 1-phosphate + UTP + H(+) = UDP-N-acetyl-alpha-D-glucosamine + diphosphate [RHEA:13509]
  alpha-D-glucosamine 1-phosphate + acetyl-CoA = N-acetyl-alpha-D-glucosamine 1-phosphate + CoA + H(+) [RHEA:13725]

Pathway: LPS lipid A biosynthesis (bacterial outer membrane biogenesis) in Corynebacterium mustelae.
